Flavobacterium alkalisoli XS-5
==============================

Carbohydrate-active enzymes of this genome, by CAZy family (locus or protein name [GenBank protein]).
Taxonomy ID: 2602769
Lineage: cellular organisms; Bacteria; Pseudomonadati; FCB group; Bacteroidota/Chlorobiota group; Bacteroidota; Flavobacteriia; Flavobacteriales; Flavobacteriaceae; Flavobacterium
Glycoside Hydrolases (GH) in 57 proteins; GlycosylTransferases (GT) in 44 proteins; Carbohydrate Esterases (CE) in 6 proteins; Carbohydrate-Binding Modules (CBM) in 10 proteins

GH2
  FUA48_15145 [QEE50865.1]
  FUA48_14145 [QEE50677.1]
GH3
  FUA48_00695 (BglX) [QEE48146.1]
  FUA48_12735 [QEE50409.1]
  FUA48_15850 [QEE50995.1]
  FUA48_15165 [QEE50869.1]
  FUA48_10010 (BglX) [QEE49900.1]
  FUA48_15160 [QEE50868.1]
  FUA48_10105 (BglX) [QEE49919.1]
GH5
  FUA48_00750 [QEE48157.1]
  FUA48_00815 [QEE48169.1]
  FUA48_12530 [QEE50374.1]
GH10
  FUA48_15855 [QEE50996.1]
GH13
  FUA48_01890 [QEE48368.1]
  FUA48_01885 [QEE48367.1]
  FUA48_00505 [QEE48109.1]
GH16
  FUA48_10100 [QEE49918.1]
GH23
  FUA48_08980 [QEE49711.1]
GH23+CBM50+CBM50
  FUA48_04195 [QEE48803.1]
GH25
  FUA48_07725 [QEE49474.1]
GH26
  FUA48_00785 [QEE48163.1]
  FUA48_00765 [QEE48160.1]
GH27
  FUA48_00810 [QEE48168.1]
GH29
  FUA48_15170 [QEE51540.1]
GH30
  FUA48_01150 [QEE48230.1]
  FUA48_04910 [QEE48941.1]
  FUA48_04915 [QEE48942.1]
GH31
  FUA48_09585 [QEE49827.1]
  FUA48_15150 [QEE50866.1]
GH37
  FUA48_16675 [QEE51145.1]
GH39
  FUA48_15000 [QEE50839.1]
GH43
  FUA48_15860 [QEE50997.1]
  FUA48_10020 [QEE49902.1]
GH43+CBM91
  FUA48_15875 [QEE51000.1]
GH65
  FUA48_01895 [QEE48369.1]
GH67
  FUA48_15840 [QEE50993.1]
GH73+CBM50
  FUA48_00630 [QEE48133.1]
GH76
  FUA48_14155 [QEE50679.1]
  FUA48_09570 [QEE49824.1]
GH92
  FUA48_04530 [QEE48865.1]
  FUA48_14130 [QEE50675.1]
  FUA48_09575 [QEE49825.1]
  FUA48_14140 [QEE51532.1]
GH97
  FUA48_02360 [QEE48456.1]
  FUA48_08150 [QEE49552.1]
  FUA48_15155 [QEE50867.1]
GH99
  FUA48_08145 [QEE49551.1]
GH115
  FUA48_15845 [QEE50994.1]
GH125
  FUA48_14135 [QEE50676.1]
GH130
  FUA48_00775 [QEE51447.1]
  FUA48_07165 [QEE49365.1]
  FUA48_09680 [QEE49845.1]
GH144
  FUA48_10000 [QEE49898.1]
GH171
  FUA48_06860 [QEE49310.1]
GH191
  FUA48_12510 [QEE50371.1]
GT2
  FUA48_05545 [QEE49062.1]
  FUA48_17730 [QEE51340.1]
  FUA48_09370 [QEE49786.1]
  FUA48_17725 [QEE51339.1]
  FUA48_17455 [QEE51286.1]
  FUA48_03095 [QEE51468.1]
  FUA48_07075 [QEE49347.1]
  FUA48_09480 [QEE49808.1]
  FUA48_17425 [QEE51280.1]
  FUA48_10355 [QEE49967.1]
  FUA48_18055 [QEE51403.1]
  FUA48_09435 [QEE49799.1]
  FUA48_13940 [QEE50638.1]
  FUA48_17710 [QEE51558.1]
  FUA48_17735 [QEE51341.1]
  FUA48_17470 [QEE51289.1]
  FUA48_17715 [QEE51337.1]
  FUA48_08915 [QEE49698.1]
GT4
  FUA48_03965 [QEE48758.1]
  FUA48_03970 [QEE48759.1]
  FUA48_11580 [QEE50194.1]
  FUA48_17475 [QEE51290.1]
  FUA48_07655 [QEE49461.1]
  FUA48_12745 (BshA) [QEE50411.1]
GT5
  FUA48_02920 (fragment) [QEE48560.1]
GT9
  FUA48_03060 [QEE48587.1]
  FUA48_03920 [QEE48749.1]
  FUA48_17705 [QEE51336.1]
GT19
  FUA48_06495 [QEE49237.1]
GT20
  FUA48_15575 [QEE50945.1]
GT28
  FUA48_01245 (MurG) [QEE48248.1]
GT30
  FUA48_01575 [QEE48311.1]
GT51
  FUA48_05125 (MtgA) [QEE48982.1]
  FUA48_03580 [QEE48683.1]
  FUA48_02180 (PbpC) [QEE48424.1]
  FUA48_02950 [QEE48566.1]
GT119
  FUA48_06525 [QEE49243.1]
  FUA48_01250 [QEE48249.1]
GT121
  FUA48_03960 [QEE48757.1]
  FUA48_07645 [QEE49459.1]
GTnc
  FUA48_17485 [QEE51292.1]
  FUA48_15300 [QEE50892.1]
  FUA48_17490 [QEE51293.1]
  FUA48_08055 [QEE49533.1]
CE4
  FUA48_06115 [QEE49169.1]
  FUA48_03140 [QEE48600.1]
CE11
  FUA48_13185 [QEE50492.1]
CE14
  FUA48_10905 (Bshb1) [QEE50069.1]
CE20
  FUA48_00690 [QEE48145.1]
  FUA48_15870 [QEE50999.1]
CBM50
  FUA48_07930 [QEE49512.1]
  FUA48_14035 [QEE50656.1]
CBM50+CBM50+CBM50+CBM50
  FUA48_16550 [QEE51126.1]
CBM98+CBM48+GH13
  FUA48_01930 [QEE48375.1]
CBM102+CBM102
  FUA48_10115 [QEE49921.1]
CBM103+GH16
  FUA48_10110 [QEE49920.1]